Path2Models BMID000000142047: Reactions with no subsystem
Organism: Candida albicans (strain SC5314 / ATCC MYA-2876)
22 reactions and 54 genes.

1. O3-acetyl-L-serine:thiosulfate 2-amino-2-carboxyethyltransferase (reducing, L-cysteine-forming), EC 2.5.1.47, 2.5.1.49, 4.2.99.8
   H(+) + thioredoxin + trioxidosulfanidosulfate(1-) + O-acetyl-L-serine zwitterion <-> thioredoxin disulfide + acetate + L-cysteine zwitterion + HSO(3)(-)  (intracellular)
   Genes: CaO19_5574 or CaO19_7152

2. citrate oxaloacetate-lyase (forming acetate from the pro-S carboxymethyl group of citrate), EC 4.1.3.6
   citrate <-> acetate + oxaloacetate  (intracellular)
   Genes: CaO19_11871 or CaO19_4393

3. R02508, EC 2.5.1.48
   H(+) + succinate(2-) + cystathionine <-> L-cysteine zwitterion + O-succinyl-L-homoserinate(1-)  (intracellular)
   Genes: CaO19_1033 or CaO19_7297 or CaO19_8635

4. R03157, EC 3.1.2.4, 6.2.1.-
   CoA + ATP + 3-hydroxypropanoate <-> 3-hydroxypropanoyl-CoA(4-) + ADP + phosphate  (intracellular)
   Genes: CaO19_10547 or CaO19_3029

5. methanol:hydrogen-peroxide oxidoreductase, EC 1.11.1.21, 1.11.1.6, 1.11.1.7
   2 H2O + formaldehyde <-> methanol + hydrogen peroxide  (intracellular)
   Genes: CaO19_13609 or CaO19_6229

6. Cystathionine L-homocysteine-lyase (deaminating), EC 4.4.1.8
   H2O + cystathionine <-> homocysteine zwitterion + NH4(+) + pyruvate  (intracellular)
   Genes: CaO19_2092 or CaO19_9639

7. 2-Acetolactate pyruvate-lyase (carboxylating), EC 2.2.1.6
   pyruvate + 2-Hydroxyethyl-ThPP <-> H(+) + 2-acetyllactate + Thiamine diphosphate  (intracellular)
   Genes: CaO19_12119 or CaO19_1613 or CaO19_4650

8. pyruvate:NAD+ 2-oxidoreductase (CoA-acetylating), EC 1.2.1.-, 1.2.1.51, 1.2.4.1, 1.8.1.4, 2.3.1.12
   CoA + pyruvate + NAD(+) <-> NADH(2-) + CO(2) + acetyl-CoA(4-)  (intracellular)
   Genes: CaO19_10609 or CaO19_12753 or CaO19_13546 or CaO19_13914 or CaO19_3097 or CaO19_5294 or CaO19_6127 or CaO19_6561

9. Acetyl-CoA:carbon-dioxide ligase (ADP-forming), EC 6.4.1.2
   acetyl-CoA(4-) + Carboxybiotin-carboxyl-carrier protein <-> malonyl-CoA(5-) + Holo-[carboxylase]  (intracellular)
   Genes: CaO19_7466

10. biotin-carboxyl-carrier-protein:carbon-dioxide ligase (ADP-forming), EC 6.3.4.14
   ATP + bicarbonate + Holo-[carboxylase] <-> Carboxybiotin-carboxyl-carrier protein + ADP + phosphate  (intracellular)
   Genes: CaO19_7466

11. 2-Oxoglutarate dehydrogenase complex, EC 1.2.1.52, 1.2.4.2, 1.8.1.4, 2.3.1.61
   CoA + 2-oxoglutarate + NAD(+) <-> NADH(2-) + CO(2) + succinyl-CoA(5-)  (intracellular)
   Genes: CaO19_13545 or CaO19_13546 or CaO19_6126 or CaO19_6127 or CaO19_6165

12. 2-oxoglutarate:[dihydrolipoyllysine-residue succinyltransferase]-lipoyllysine 2-oxidoreductase (decarboxylating, acceptor-succinylating), EC 1.2.4.2
   2 H(+) + 2-oxoglutarate + Enzyme N6-(lipoyl)lysine <-> CO(2) + [Dihydrolipoyllysine-residue succinyltransferase] S-succinyldihydrolipoyllysine  (intracellular)
   Genes: CaO19_13545 or CaO19_13546 or CaO19_6126 or CaO19_6127 or CaO19_6165

13. (1R,2S)-1-hydroxybutane-1,2,4-tricarboxylate:NAD+ oxidoreductase (decarboxylating), EC 1.1.1.87
   H(+) + oxalo-glutarate <-> CO(2) + 2-oxoadipate(2-)  (intracellular)
   Genes: CaO19_10060 or CaO19_2525

14. RXN-13158.c, EC 1.1.1.85
   NAD(+) + (2R,3S)-3-isopropylmalate(2-) <-> NADH(2-) + CO(2) + 4-methyl-2-oxopentanoate  (intracellular)
   Genes: CaO19_7080

15. 2-Propyn-1-al:NAD+ oxidoreductase, EC 1.2.1.3
   H2O + prop-2-ynal + NAD(+) <-> 2 H(+) + NADH(2-) + propynoate  (intracellular)
   Genes: CaO19_13228 or CaO19_5806

16. (1R,2S)-1-hydroxybutane-1,2,4-tricarboxylate:NAD+ oxidoreductase (decarboxylating), EC 1.1.1.155, 1.1.1.87
   H(+) + NADH(2-) + oxalo-glutarate <-> NAD(+) + (1R,2S)-homoisocitrate  (intracellular)
   Genes: CaO19_10060 or CaO19_2525

17. L-Histidinol:NAD+ oxidoreductase, EC 1.1.1.23
   3 H(+) + 2 NADH(2-) + L-histidine zwitterion <-> L-histidinol(1+) + H2O + 2 NAD(+)  (intracellular)
   Genes: CaO19_13084 or CaO19_5639

18. citrate hydroxymutase, EC 4.2.1.3
   isocitrate(3-) <-> citrate  (intracellular)
   Genes: CaO19_13742 or CaO19_13953 or CaO19_6385 or CaO19_6632

19. squalene synthase, EC 2.5.1.21
   H(+) + 2 Farnesyl diphosphate + NADPH <-> 2 diphosphate(3-) + squalene + NADP(+)  (intracellular)
   Genes: CaO19_11099 or CaO19_3616

20. succinate:acceptor oxidoreductase, EC 1.3.99.1
   AH2 + fumarate(2-) <-> succinate(2-) + an oxidized electron acceptor  (intracellular)
   Genes: CaO19_10389 or CaO19_11505 or CaO19_11949 or CaO19_1480 or CaO19_2871 or CaO19_4022 or CaO19_440 or CaO19_4468 or CaO19_637 or CaO19_8070 or CaO19_8251 or CaO19_9055

21. 3-isopropylmalate dehydratase, EC 4.2.1.33
   (2S)-2-isopropylmalate(2-) <-> (2R,3S)-3-isopropylmalate(2-)  (intracellular)
   Genes: CaO19_7498

22. BIOMASS_REACTION
   glycine + L-tyrosine zwitterion + L-aspartate(1-) + L-lysinium(1+) + L-threonine zwitterion + L-isoleucine zwitterion + L-leucine zwitterion + L-valine zwitterion + L-argininium(1+) + L-asparagine zwitterion + glutamate(1-) + L-glutamine zwitterion + L-proline + L-histidine zwitterion + L-alanine zwitterion + L-serine + L-cysteine zwitterion + L-methionine zwitterion + L-phenylalanine + L-tryptophan zwitterion + AMP + GMP(3-) + CMP + UMP(2-) + dAMP + dGMP(2-) + dCMP(2-) + dTMP + glycogen + ATP -> ADP + phosphate + biomass  (biomass)

Genes: CaO19_7466, CaO19_5574, CaO19_7152, CaO19_10547, CaO19_3029, CaO19_13228, CaO19_5806, CaO19_12119, CaO19_1613, CaO19_4650, CaO19_13609, CaO19_6229, CaO19_1033, CaO19_7297, CaO19_8635, CaO19_2092, CaO19_9639, CaO19_13742, CaO19_13953, CaO19_6385, CaO19_6632, CaO19_11099, CaO19_3616, CaO19_10609, CaO19_12753, CaO19_13546, CaO19_13914, CaO19_3097, CaO19_5294, CaO19_6127, CaO19_6561, CaO19_13545, CaO19_6126, CaO19_6165, CaO19_10389, CaO19_11505, CaO19_11949, CaO19_1480, CaO19_2871, CaO19_4022, CaO19_440, CaO19_4468, CaO19_637, CaO19_8070, CaO19_8251, CaO19_9055, CaO19_11871, CaO19_4393, CaO19_10060, CaO19_2525, CaO19_7080, CaO19_7498, CaO19_13084, CaO19_5639